Protein biosynthesis > aminoacyl-tRNA synthetase activities > glutamyl-tRNA-dependent amidotransferase complex > component GatB
Brassica rapa, MapMan bin assignment (PLAZA 5.0)

Identifier: 17.2.8.2
Parent bin: Protein biosynthesis > aminoacyl-tRNA synthetase activities > glutamyl-tRNA-dependent amidotransferase complex

Genes assigned to this bin (1):
- BraA03t13496Z
